Lysine degradation in unclassified Agathobaculum (metagenomic species pangenome msp_1017)
Subsystem of Gut microbiome atlas model msp_1017, a genome-scale metabolic model of unclassified Agathobaculum (metagenomic species pangenome msp_1017). It holds 3 reactions.
The model file names no subsystems; reactions are grouped by the subsystem or pathway that their identifiers have in BiGG, VMH, KEGG or MetaCyc, so a group may be only a fragment of its pathway.

- L-Lysine + H+ -> CO2 + Cadaverine in the cytosol. L-Lysine carboxy-lyase (EC 4.1.1.18), no gene assigned.
- Glycine + 4-Trimethylammoniobutanal <-> 3-Hydroxy-N6,N6,N6-trimethyl-L-lysine in the cytosol. 5,10-Methylenetetrahydrofolate:glycine hydroxymethyltransferase (EC 2.1.2.1, 4.1.2.-), no gene assigned.
- D-Lysine + 2-Oxo acid <-> H+ + 2-Oxo-6-aminocaproate + D-Amino acid in the cytosol. D-Lysine:2-oxocarboxylate aminotransferase (EC 2.6.1.21), no gene assigned.